Organism: Ancylostoma ceylanicum. Proteins placed by automatic annotation (unreviewed entries).

Sub-pathway: acetoacetate from (S)-3-hydroxy-3-methylglutaryl-CoA
Step 1 of 1: hydroxymethylglutaryl-CoA lyase (EC 4.1.3.4). Genes: Acey_s0122.g1071 (Y032_0122g1071, A0A016T9Y9), ANCCEY_00388 (A0A0D6MBM7)
  (3S)-3-hydroxy-3-methylglutaryl-CoA = acetoacetate + acetyl-CoA [RHEA:24404]

Pathway: (S)-3-hydroxy-3-methylglutaryl-CoA degradation (metabolic intermediate metabolism) in Ancylostoma ceylanicum.
